Organism: Nocardia veterana. Proteins placed by automatic annotation (unreviewed entries).

Sub-pathway: L-valine from pyruvate
Step 1 of 4: acetolactate synthase (EC 2.2.1.6). Genes: HGA07_03510 (A0A7X6LUA7), HGA07_08950 (A0A7X6LW86), ilvN (HGA07_03515, A0A7X6RGQ2)
  2 pyruvate + H(+) = (2S)-2-acetolactate + CO2 [RHEA:25249]
Step 2 of 4: ketol-acid reductoisomerase (NADP(+)) (EC 1.1.1.86); ketol-acid reductoisomerase [NAD(P)(+)] (EC 1.1.1.383). Genes: ilvC (HGA07_03520, A0A7X6RGA2)
  (2R)-2,3-dihydroxy-3-methylbutanoate + NADP(+) = (2S)-2-acetolactate + NADPH + H(+) [RHEA:22068]
  (2R,3R)-2,3-dihydroxy-3-methylpentanoate + NADP(+) = (S)-2-ethyl-2-hydroxy-3-oxobutanoate + NADPH + H(+) [RHEA:13493]
Step 3 of 4: dihydroxy-acid dehydratase (EC 4.2.1.9). Genes: ilvD (HGA07_03500, A0A7X6LV44)
  (2R)-2,3-dihydroxy-3-methylbutanoate = 3-methyl-2-oxobutanoate + H2O [RHEA:24809]
  (2R,3R)-2,3-dihydroxy-3-methylpentanoate = (S)-3-methyl-2-oxopentanoate + H2O [RHEA:27694]
Step 3 of 4: dihydroxy-acid dehydratase (EC 4.2.1.9). Genes: ilvD (HGA07_19800, A0A7X6M1S2)
  (2R,3R)-2,3-dihydroxy-3-methylpentanoate = (S)-3-methyl-2-oxopentanoate + H2O [RHEA:27694]
  (2R)-2,3-dihydroxy-3-methylbutanoate = 3-methyl-2-oxobutanoate + H2O [RHEA:24809]
Step 4 of 4: branched-chain-amino-acid transaminase (EC 2.6.1.42). Genes: HGA07_12020 (A0A7X6LYS2)
  L-isoleucine + 2-oxoglutarate = (S)-3-methyl-2-oxopentanoate + L-glutamate [RHEA:24801]
  L-valine + 2-oxoglutarate = 3-methyl-2-oxobutanoate + L-glutamate [RHEA:24813]
  L-leucine + 2-oxoglutarate = 4-methyl-2-oxopentanoate + L-glutamate [RHEA:18321]

Pathway: L-valine biosynthesis (amino-acid biosynthesis) in Nocardia veterana.
